A KEGG organism pathway
Organism: Candidatus Blochmanniella pennsylvanica (Prokaryotes > Bacteria > Enterobacteria > Blochmanniella)
Projected from a reference pathway through KEGG orthologs, so not all of it need apply to this organism.

Interactions and regulation (reference wiring, genes placed by orthology):
  Key: -> activation, -| inhibition, => induced expression, =| repressed expression, --- binding, -+- dissociation, ..> indirect effect, -/- lost interaction, ... state change.
  ptsI -> ptsH (phosphorylation)
  ptsH -> the complex of manZ + manY + manX (phosphorylation)
  The complex of manZ + manY + manX is linked to D-Mannose 6-phosphate (relation type not given)
  D-Mannose is linked to the complex of manZ + manY + manX (relation type not given)

Genes:
  ptsI (BPEN_527): PTS family enzyme I and Hpr components, PEP-protein phosphotransferase [K08483; EC 2.7.3.9]
  ptsH (BPEN_526): PTS family Hpr protein, phosphohistidinoprotein-hexose phosphotransferase [K02784]
  manX (BPEN_459): PTS family enzyme IIA/enzyme IIB, mannose-specific [K02794; EC 2.7.1.191]
  manY (BPEN_460): PTS family enzyme IIC, mannose-specific [K02795]
  manZ (BPEN_461): PTS family enzyme IID, mannose-specific [K02796]

The pathway described above: Phosphotransferase system (PTS) - Candidatus Blochmanniella pennsylvanica
KEGG pathway bpn02060
Class: Environmental Information Processing > Membrane transport
